# SOST
Organism: Canis lupus familiaris

Receptors in cell-cell communication lists:
1. LRP4: listed by ConnectomeDB2025; inferred from the human pair; PMID 19936252
2. LRP5: listed by ConnectomeDB2025; inferred from the human pair; PMID 15778503
3. LRP6: listed by ConnectomeDB2025; inferred from the human pair; PMID 15778503